# Mast1
Organism: Rattus norvegicus (translated from human by orthology)
Modification: phosphorylation
Evidence: text mining, prediction, high-throughput screens or automatic expansion of pathway diagrams; not curated as such by hand; the effect may be indirect

Proteins and sites reported downstream:
- Grk5: Ser484 [PhosphoNetworks]